# Sulfur metabolism - Rhodoferax lithotrophicus
KEGG pathway rlh00920
Organism: Rhodoferax lithotrophicus (Prokaryotes > Bacteria > Betaproteobacteria > Rhodoferax)
Projected from a reference pathway through KEGG orthologs, so not all of it need apply to this organism.
Only part of this genome's gene assignments is listed here.
Class: Metabolism > Energy metabolism

[Reactions]
Sulfate <=> Adenylyl sulfate. ATP + Sulfate <=> Diphosphate + Adenylyl sulfate (R00529, EC 2.7.7.4). Catalysed by sulfate adenylyltransferase subunit 1: MIZ03_3416; sulfate adenylyltransferase subunit 2: MIZ03_3414.
3'-Phosphoadenylyl sulfate => Sulfite. Thioredoxin + 3'-Phosphoadenylyl sulfate <=> Thioredoxin disulfide + Sulfite + Adenosine 3',5'-bisphosphate (R02021, EC 1.8.4.8). Catalysed by phosphoadenosine phosphosulfate reductase: MIZ03_3413.
3-(Methylthio)propanoyl-CoA => 3-(Methylthio)acryloyl-CoA. 3-(Methylthio)propanoyl-CoA + Acceptor <=> 3-(Methylthio)acryloyl-CoA + Reduced acceptor (R11130, EC 1.3.99.41). Catalysed by 3-(methylsulfanyl)propanoyl-CoA dehydrogenase: MIZ03_0431, MIZ03_2022.
L-Serine => O-Acetyl-L-serine. L-Serine + Acetyl-CoA <=> O-Acetyl-L-serine + CoA (R00586, EC 2.3.1.30). Catalysed by serine O-acetyltransferase: MIZ03_3131.
O-Succinyl-L-homoserine + Hydrogen sulfide => Succinate + L-Homocysteine. O-Succinyl-L-homoserine + Hydrogen sulfide <=> L-Homocysteine + Succinate (R01288, EC 2.5.1.-). Catalysed by O-succinylhomoserine sulfhydrylase: MIZ03_2980.
L-Homoserine => O-Succinyl-L-homoserine. Succinyl-CoA + L-Homoserine <=> CoA + O-Succinyl-L-homoserine (R01777, EC 2.3.1.46). Catalysed by homoserine O-acetyltransferase/O-succinyltransferase: MIZ03_4620.
Alkanesulfonate => Sulfite. Alkanesulfonate + Reduced FMN + Oxygen <=> Aldehyde + FMN + Sulfite + H2O (R07210, EC 1.14.14.5). Catalysed by FMN reductase: MIZ03_1481.
Methanesulfonic acid => Sulfite. Methanesulfonic acid + NADH + H+ + Oxygen <=> Formaldehyde + NAD+ + Sulfite + H2O (R09513, EC 1.14.13.111). Catalysed by toluene monooxygenase system ferredoxin subunit: MIZ03_1050.
Methanesulfonic acid => Sulfite. Methanesulfonic acid + Reduced FMN + Oxygen <=> FMN + Sulfite + H2O + Formaldehyde (R10206, EC 1.14.14.34, 1.14.14.5). Catalysed by FMN reductase: MIZ03_1481.

[Other genes on the map]
MIZ03_3299: taurine-binding periplasmic protein [K15551]
MIZ03_1482: aliphatic sulfonates-binding protein [K15553]
MIZ03_1480: sulfate-binding protein [K23163]

[Modules complete in this genome]
Cysteine biosynthesis, serine => cysteine (M00021)
